One subsystem of AGORA2 Enterococcus faecalis KB1, a genome-scale metabolic model of Enterococcus faecalis KB1, version 2.01: 23 reactions and 17 genes.

1. Carbamoyl-Phosphate Synthase (Glutamine-Hydrolysing), EC 6.3.5.5
   2 ATP + L-glutamine + Water + Bicarbonate -> 2 ADP + Carbamoyl phosphate + L-glutamate + 2 proton + hydrogenphosphate  (cytosol)
   Genes: Enterococcus_faecalis_KB1__.RAST.CDS.2105 and Enterococcus_faecalis_KB1__.RAST.CDS.2104

2. aspartate carbamoyltransferase, EC 2.1.3.2
   L-aspartate + Carbamoyl phosphate -> N-Carbamoyl-L-aspartate + proton + hydrogenphosphate  (cytosol)
   Genes: Enterococcus_faecalis_KB1__.RAST.CDS.2107

3. Dihydroorotase, EC 3.5.2.3
   (S)-dihydroorotate + Water <-> N-Carbamoyl-L-aspartate + proton  (cytosol)
   Genes: Enterococcus_faecalis_KB1__.RAST.CDS.2106

4. CTP Synthase (Glutamine), EC 6.3.4.2
   ATP + L-glutamine + Water + UTP -> ADP + CTP + L-glutamate + 2 proton + hydrogenphosphate  (cytosol)
   Genes: Enterococcus_faecalis_KB1__.RAST.CDS.1624

5. dihydoorotic acid dehydrogenase (quinone8), EC 1.3.5.2
   (S)-dihydroorotate + Ubiquinone-8 -> Orotate + Ubiquinol-8  (cytosol)
   Genes: (Enterococcus_faecalis_KB1__.RAST.CDS.2102 or Enterococcus_faecalis_KB1__.RAST.CDS.2815) and Enterococcus_faecalis_KB1__.RAST.CDS.2103

6. Orotidine-5-phosphate pyrophosphate phosphoribosyltransferase, EC 2.4.2.10
   Orotate + 5-Phospho-alpha-D-ribose 1-diphosphate -> Orotidine 5-phosphate + Diphosphate  (cytosol)
   Genes: Enterococcus_faecalis_KB1__.RAST.CDS.2100

7. Orotidine-5-Phosphate Decarboxylase, EC 4.1.1.23
   proton + Orotidine 5-phosphate -> Carbon dioxide + UMP  (cytosol)
   Genes: Enterococcus_faecalis_KB1__.RAST.CDS.2101

8. dihydroorotic acid (menaquinone-8), EC 1.3.5.2
   (S)-dihydroorotate + Menaquinone 8 -> Menaquinol 8 + Orotate  (cytosol)
   Genes: Enterococcus_faecalis_KB1__.RAST.CDS.2103 and (Enterococcus_faecalis_KB1__.RAST.CDS.2815 or Enterococcus_faecalis_KB1__.RAST.CDS.2102)

9. Uridine Kinase (ATP:Uridine), EC 2.7.1.213, 2.7.1.48
   ATP + Uridine -> ADP + proton + UMP  (cytosol)
   Genes: Enterococcus_faecalis_KB1__.RAST.CDS.1237

10. cytidine kinase (dCTP:Cytidine), EC 2.7.1.48
   Cytidine + dCTP -> CMP + dCDP + proton  (cytosol)
   Genes: Enterococcus_faecalis_KB1__.RAST.CDS.1237

11. cytidine kinase (dUTP:Cytidine), EC 2.7.1.48
   Cytidine + dUTP -> CMP + dUDP + proton  (cytosol)
   Genes: Enterococcus_faecalis_KB1__.RAST.CDS.1237

12. cytidine kinase (dATP:Cytidine), EC 2.7.1.48
   Cytidine + dATP -> CMP + dADP + proton  (cytosol)
   Genes: Enterococcus_faecalis_KB1__.RAST.CDS.1237

13. cytidine kinase (dGTP:Cytidine), EC 2.7.1.48
   Cytidine + dGTP -> CMP + dGDP + proton  (cytosol)
   Genes: Enterococcus_faecalis_KB1__.RAST.CDS.1237

14. cytidine kinase (dTTP:Cytidine), EC 2.7.1.48
   Cytidine + dTTP -> CMP + dTDP + proton  (cytosol)
   Genes: Enterococcus_faecalis_KB1__.RAST.CDS.1237

15. uridine kinase (GTP:Uridine), EC 2.7.1.48
   GTP + Uridine -> GDP + proton + UMP  (cytosol)
   Genes: Enterococcus_faecalis_KB1__.RAST.CDS.1237

16. uridine kinase (ITP:Uridine), EC 2.7.1.48
   ITP(3-) + Uridine -> proton + IDP(3-) + UMP  (cytosol)
   Genes: Enterococcus_faecalis_KB1__.RAST.CDS.1237

17. uridine kinase (UTP:Uridine), EC 2.7.1.48
   Uridine + UTP -> proton + UDP + UMP  (cytosol)
   Genes: Enterococcus_faecalis_KB1__.RAST.CDS.1237

18. uridine kinase (dCTP:Uridine), EC 2.7.1.48
   dCTP + Uridine -> dCDP + proton + UMP  (cytosol)
   Genes: Enterococcus_faecalis_KB1__.RAST.CDS.1237

19. uridine kinase (dUTP:Uridine), EC 2.7.1.48
   dUTP + Uridine -> dUDP + proton + UMP  (cytosol)
   Genes: Enterococcus_faecalis_KB1__.RAST.CDS.1237

20. uridine kinase (dATP:Uridine), EC 2.7.1.48
   dATP + Uridine -> dADP + proton + UMP  (cytosol)
   Genes: Enterococcus_faecalis_KB1__.RAST.CDS.1237

21. uridine kinase (dGTP:Uridine), EC 2.7.1.48
   dGTP + Uridine -> dGDP + proton + UMP  (cytosol)
   Genes: Enterococcus_faecalis_KB1__.RAST.CDS.1237

22. uridine kinase (dTTP:Uridine), EC 2.7.1.48
   dTTP + Uridine -> dTDP + proton + UMP  (cytosol)
   Genes: Enterococcus_faecalis_KB1__.RAST.CDS.1237

23. yUMP synthetase, EC 4.2.1.70
   alpha-D-Ribose 5-phosphate + uracil <-> Water + Pseudouridine 5-phosphate  (cytosol)
   Genes: (Enterococcus_faecalis_KB1__.RAST.CDS.1767 and (Enterococcus_faecalis_KB1__.RAST.CDS.87 or Enterococcus_faecalis_KB1__.RAST.CDS.672)) or unknown genes and Enterococcus_faecalis_KB1__.RAST.CDS.2110 and unknown gene and Enterococcus_faecalis_KB1__.RAST.CDS.1091 and Enterococcus_faecalis_KB1__.RAST.CDS.1933)

Subsystem: Pyrimidine synthesis